L-alanine degradation via dehydrogenase pathway in Brevibacterium linens

Class: Amino-acid degradation. Proteins placed by automatic annotation (unreviewed entries).

Sub-pathway: NH(3) and pyruvate from L-alanine
Step 1 of 1: alanine dehydrogenase (EC 1.4.1.1). Genes: AE0388_1072 (A0A0B9A434)
  L-alanine + NAD(+) + H2O = pyruvate + NH4(+) + NADH + H(+) [RHEA:18405]
